Pathway: Protein export - Paenibacillus sophorae
KEGG pathway psop03060
Organism: Paenibacillus sophorae (Prokaryotes > Bacteria > Bacilli > Paenibacillus)
Genes are placed on KEGG's reference pathway by orthology. The organism may not use every step.
Class: Genetic Information Processing > Folding, sorting and degradation

Genes
* secY (KP014_00080): preprotein translocase subunit SecY [K03076]
* secE (KP014_00260): preprotein translocase subunit SecE [K03073]
* secG (KP014_04165): preprotein translocase subunit SecG [K03075]
* secD (KP014_24660): protein translocase subunit SecD [K03072]
* secF (KP014_24655): protein translocase subunit SecF [K03074]
* yajC (KP014_24700): preprotein translocase subunit YajC [K03210]
* KP014_03245: YidC/Oxa1 family membrane protein insertase [K03217]
* secA (KP014_00810): preprotein translocase subunit SecA [K03070; EC 7.4.2.8]
* ffh (KP014_21540): signal recognition particle protein [K03106; EC 3.6.5.4]
* ffs (KP014_03860): signal recognition particle sRNA large type [K01983]
* ftsY (KP014_16800): signal recognition particle-docking protein FtsY [K03110]
* arsA (KP014_17275): arsenical pump-driving ATPase [K01551; EC 7.3.2.7, 7.3.-.-]
* KP014_23590: twin-arginine translocase TatA/TatE family subunit [K03116]
* tatA (KP014_08570): twin-arginine translocase TatA/TatE family subunit [K03116]
* tatC (KP014_23580): twin-arginine translocase subunit TatC [K03118]
* KP014_23585: twin-arginine translocase subunit TatC [K03118]
* tatC (KP014_08575): twin-arginine translocase subunit TatC [K03118]
* lepB (KP014_21485): signal peptidase I [K03100; EC 3.4.21.89]
* lepB (KP014_06380): signal peptidase I [K03100; EC 3.4.21.89]
* lepB (KP014_15045): signal peptidase I [K03100; EC 3.4.21.89]
* lspA (KP014_23870): signal peptidase II [K03101; EC 3.4.23.36]
